Gluconeogenesis in Arthrobacter pityocampae

Class: Carbohydrate biosynthesis. Proteins placed by automatic annotation (unreviewed entries).

Member: phosphoenolpyruvate carboxykinase (GTP) (EC 4.1.1.32). Genes: pckG (C4K88_14415, A0A2S5IUD5)
  oxaloacetate + GTP = phosphoenolpyruvate + GDP + CO2 [RHEA:10388]
Member: fructose-bisphosphatase (EC 3.1.3.11). Genes: glpX (C4K88_08080, A0A2S5IYR4)
  beta-D-fructose 1,6-bisphosphate + H2O = beta-D-fructose 6-phosphate + phosphate [RHEA:11064]
Member: triose-phosphate isomerase (EC 5.3.1.1). Genes: C4K88_15330 (A0A2S5IUU8), tpiA (C4K88_04980, A0A2S5IZQ5)
  D-glyceraldehyde 3-phosphate = dihydroxyacetone phosphate [RHEA:18585]
